Cellular respiration > oxidative phosphorylation > cytochrome c oxidase complex > components > COX3 component
Cyanidioschyzon merolae, MapMan bin assignment (Mercator4 X4, Ensembl Plants 39)

Identifier: 2.4.5.1.3
Parent bin: Cellular respiration > oxidative phosphorylation > cytochrome c oxidase complex > components

Genes assigned to this bin (1):
- cox3
